Organism: Zea mays CML103
Source: MaizeGDB_E2P2_CML103 E2P2 pathway table (computationally predicted pathway/genome database)

Reactions in order:
1. geranyl diphosphate + 7 3-methylbut-3-en-1-yl diphosphate => all-trans-nonaprenyl diphosphate + 7 diphosphate (EC 2.5.1.84)
   enzyme: all-trans-nonaprenyl-diphosphate synthase [geranyl-diphosphate specific], encoded by Zm00021ab004410, Zm00021ab049000, Zm00021ab132470, Zm00021ab170380, Zm00021ab227480, Zm00021ab227500, Zm00021ab301700, Zm00021ab344450

Genes (8): Zm00021ab004410, Zm00021ab049000, Zm00021ab132470, Zm00021ab170380, Zm00021ab227480, Zm00021ab227500, Zm00021ab301700, Zm00021ab344450

Pathway name: nonaprenyl diphosphate biosynthesis I

Identifier: PWY-5805
Synonyms: solanesyl diphosphate biosynthesis; solanesyl pyrophosphate biosynthesis
Pathway class: All-trans Polyprenyl Diphosphate Biosynthesis
Linked pathways: all-trans-nonaprenyl diphosphate -> demethylmenaquinol-9 biosynthesis; all-trans-nonaprenyl diphosphate -> demethylmenaquinol-9 biosynthesis
Evidence in the reference record: experimental

Summary (from the reference record of this pathway):
Summary from MetaCyc: Isoprenoids are among the most diverse and widely distributed natural compounds. They include both essential products (sterols, quinones, prenylated proteins, chlorophylls) and secondary metabolites (plant terpenoids and hormones) [PMID 15024605]. In this pathway geranyl diphosphate and multiple units of isopentenyl diphosphate (IPP) undergo a series of polymerizations to form a polyisoprenoid chain of nine units, known as all-trans-nonaprenyl diphosphate or solanesyl diphosphate. The sequential addition of isoprenyl units to geranyl diphosphate is performed by polyprenyl diphosphate synthase enzymes such as the Rhodobacter capsulatus enzyme solanesyl diphosphate synthase. Isoprenoid units are added to a maximal length that is determined by the specific enzyme. Most organisms generate polyprenyl chains of predominantly one length. Once completed, the polyprenyl chain is incorporated into other molecules, such as quinones. On the other hand, the enzyme that attaches the polyprenyl chain to the quinone precursor molecule does not have a preference towards a particular length. Thus, the length of the polyprenyl chain in the mature quinone molecule is determined by the predominant polyprenyl diphosphate synthase enzyme of the organism. Quinones with nine isoprenyl units in the side chains are very common. They are the predominant form of plastoquinones, found in green plants and cyanobacteria, and are the major quinones in some large Gram-negative and Gram-positive genera, including the Pseudomonads and the Streptococci. For a review detailing the distribution of polyprenyl chain length in different bacteria, see [PMID 7022156]. Nine-isoprenyl quinones are also found in many animals, including the rat.
